Glycolate biosynthesis in Vibrio tetraodonis subsp. pristinus

Class: Organic acid metabolism. Proteins placed by automatic annotation (unreviewed entries).

Sub-pathway: glycolate from 2-phosphoglycolate
Step 1 of 1: phosphoglycolate phosphatase (EC 3.1.3.18). Genes: GTG28_15640 (A0A6L8LX50)
  2-phosphoglycolate + H2O = glycolate + phosphate [RHEA:14369]
